Organism: Homo sapiens

Components:
1. HDGF (Hepatoma-derived growth factor, UniProt P51858)
2. HDGFL2 (Hepatoma-derived growth factor-related protein 2, UniProt Q7Z4V5)
3. BACC1 (BPTF-associated chromatin complex component 1, UniProt Q8IXM2)

hu.MAP: huMAP3_01178.1
Evidence: machine learning method evidence used in automatic assertion (ECO:0008004)

Complex: Predicted complex BACC1-HDGF-HDGFL2
Complex Portal accession: CPX-16520